Organism: Vescimonas fastidiosa. Proteins placed by automatic annotation (unreviewed entries).

Member: acyl phosphate:glycerol-3-phosphate acyltransferase (EC 2.3.1.275). Genes: plsY2 (MM35RIKEN_09680, A0A810PYM1)
  an acyl phosphate + sn-glycerol 3-phosphate = a 1-acyl-sn-glycero-3-phosphate + phosphate [RHEA:34075]
Member: phosphate acyltransferase (EC 2.3.1.274). Genes: plsX (MM35RIKEN_21730, A0A810Q3F3)
  a fatty acyl-[ACP] + phosphate = an acyl phosphate + holo-[ACP] [RHEA:42292]

Pathway: phospholipid metabolism (lipid metabolism) in Vescimonas fastidiosa.
